Organism: Homo sapiens

Predicted complexes listed under this subunit:
1. PRKAR2B, [this subunit], PRKG1, LASP1, MYLK [Compleat, NetworkBlast]
2. PRKAR2B, [this subunit], FHL3, PRKG1, LASP1 [Compleat, NetworkBlast]

Subunit: PRKG2